EMBL GEMs Herbidospora sakaeratensis NBRC 102641: Murein Biosynthesis
Organism: Herbidospora sakaeratensis NBRC 102641
11 reactions and 5 genes.
The model file names no subsystems; reactions are grouped by the subsystem or pathway that their identifiers have in BiGG, VMH, KEGG or MetaCyc, so a group may be only a fragment of its pathway.

1. Murein D,D-carboxypeptidase (murein5p3p) (periplasm) (MDDCP5pp), EC 3.4.16.4
   H2O + Two linked disacharide pentapeptide and tripeptide murein units (uncrosslinked, middle of chain) → D-Alanine + Two linked disacharide tetrapeptide and tripeptide murein units (uncrosslinked, middle of chain)  (periplasm)
   Genes: WP_062336900.1 or WP_062341390.1

2. Murein L,D-carboxypeptidase (murein4p3p) (periplasm) (MLDCP2Bpp), EC 3.4.17.13
   H2O + Two linked disacharide tetrapeptide and tripeptide murein units (uncrosslinked, middle of chain) → D-Alanine + Two linked disacharide tripeptide murein units (uncrosslinked, middle of chain)  (periplasm)

3. Murein polymerizing transglycosylase (MPTG)
   2 Undecaprenyl-diphospho-N-acetylmuramoyl-(N-acetylglucosamine)-L-ala-D-glu-meso-2,6-diaminopimeloyl-D-ala-D-ala [cytosol] → 2 H+ [cytosol] + 2 Undecaprenyl diphosphate [cytosol] + Two linked disacharide pentapeptide murein units (uncrosslinked, middle of chain) [periplasm]
   Genes: WP_083976970.1 or WP_083977774.1

4. Murein crosslinking transpeptidase 1A:(A2pm->D-ala) (periplasm) (MCTP1App)
   Two linked disacharide pentapeptide murein units (uncrosslinked, middle of chain) → D-Alanine + Two disacharide linked murein units, pentapeptide crosslinked tetrapeptide (A2pm->D-ala) (middle of chain)  (periplasm)
   Genes: WP_062335310.1

5. Murein D,D-carboxypeptidase (murein5px4p) (periplasm) (MDDCP1pp), EC 3.4.16.4
   H2O + Two disacharide linked murein units, pentapeptide crosslinked tetrapeptide (A2pm->D-ala) (middle of chain) → D-Alanine + Two disacharide linked murein units, tetrapeptide corsslinked tetrapeptide (A2pm->D-ala) (middle of chain)  (periplasm)
   Genes: WP_062336900.1 or WP_062341390.1

6. Murein crosslinking transpeptidase 1B:(A2pm->A2pm) (periplasm) (MCTP1Bpp)
   Two linked disacharide pentapeptide murein units (uncrosslinked, middle of chain) → D-Alanyl-D-alanine + Two disacharide linked murein units, pentapeptide corsslinked tripeptide (A2pm->A2pm) (middle of chain)  (periplasm)
   Genes: WP_062335310.1

7. Murein D,D-carboxypeptidase (murein5p5p) (periplasm) (MDDCP3pp), EC 3.4.16.4
   H2O + Two linked disacharide pentapeptide murein units (uncrosslinked, middle of chain) → D-Alanine + Two linked disacharide pentapeptide and tetrapeptide murein units (uncrosslinked, middle of chain)  (periplasm)
   Genes: WP_062336900.1 or WP_062341390.1

8. Murein D,D-carboxypeptidase (murein5p4p) (periplasm) (MDDCP4pp), EC 3.4.16.4
   H2O + Two linked disacharide pentapeptide and tetrapeptide murein units (uncrosslinked, middle of chain) → D-Alanine + Two linked disacharide tetrapeptide murein units (uncrosslinked, middle of chain)  (periplasm)
   Genes: WP_062336900.1 or WP_062341390.1

9. Murein polymerizing transglycosylase 2 (three linked units) (MPTG2)
   Undecaprenyl-diphospho-N-acetylmuramoyl-(N-acetylglucosamine)-L-ala-D-glu-meso-2,6-diaminopimeloyl-D-ala-D-ala [cytosol] + Two linked disacharide pentapeptide murein units (uncrosslinked, middle of chain) [periplasm] → H+ [cytosol] + Undecaprenyl diphosphate [cytosol] + Three linked disacharide pentapeptide murein units (uncrosslinked, middle of chain) [periplasm]

10. Murein crosslinking transpeptidase 1A:(A2pm->D-ala) (periplasm) (MCTP2App)
   Three linked disacharide pentapeptide murein units (uncrosslinked, middle of chain) → 2 D-Alanine + Three disacharide linked murein units (pentapeptide crosslinked tetrapeptide (A2pm->D-ala) tetrapeptide corsslinked tetrapeptide (A2pm->D-ala)) (middle of chain)  (periplasm)
   Genes: WP_062335310.1

11. Murein D,D-carboxypeptidase (murein5px4px4p) (periplasm) (MDDCP2pp), EC 3.4.16.4
   H2O + Three disacharide linked murein units (pentapeptide crosslinked tetrapeptide (A2pm->D-ala) tetrapeptide corsslinked tetrapeptide (A2pm->D-ala)) (middle of chain) → D-Alanine + Three disacharide linked murein units (tetrapeptide crosslinked tetrapeptide (A2pm->D-ala) & tetrapeptide corsslinked tetrapeptide (A2pm->D-ala)) (middle of chain)  (periplasm)
   Genes: WP_062336900.1 or WP_062341390.1